Propanoate metabolism - Tardibacter chloracetimidivorans
KEGG pathway sphj00640
Organism: Tardibacter chloracetimidivorans (Prokaryotes > Bacteria > Alphaproteobacteria > Tardibacter)
Derived from the reference map by orthology, which does not show that the pathway is active here.
Class: Metabolism > Carbohydrate metabolism

## Reactions
* Propenoyl-CoA <=> 3-Hydroxypropionyl-CoA. 3-Hydroxypropionyl-CoA <=> Propenoyl-CoA + H2O (R03045, EC 4.2.1.17). Catalysed by enoyl-CoA hydratase: BSL82_14970.
* 3-Oxopropanoate => Acetyl-CoA. 3-Oxopropanoate + CoA + NAD+ <=> Acetyl-CoA + CO2 + NADH + H+ (R00705, EC 1.2.1.18, 1.2.1.27). Catalysed by malonate-semialdehyde dehydrogenase (acetylating) / methylmalonate-semialdehyde dehydrogenase: BSL82_10620, BSL82_10755.
* 3-Oxopropanoate => Acetyl-CoA. 3-Oxopropanoate + CoA + NADP+ <=> Acetyl-CoA + CO2 + NADPH + H+ (R00706, EC 1.2.1.18). Catalysed by malonate-semialdehyde dehydrogenase (acetylating) / methylmalonate-semialdehyde dehydrogenase: BSL82_10620, BSL82_10755.
* Oxaloacetate + Propanoyl-CoA <=> 2-Methylcitrate. 2-Methylcitrate + CoA <=> Propanoyl-CoA + Oxaloacetate + H2O (R00931, EC 2.3.3.5). Catalysed by 2-methylcitrate synthase: BSL82_15385.
* 2-Methylcitrate => (Z)-But-2-ene-1,2,3-tricarboxylate. 2-Methylcitrate <=> (Z)-But-2-ene-1,2,3-tricarboxylate + H2O (R04424, EC 4.2.1.79). Catalysed by 2-methylcitrate dehydratase: BSL82_15380.
* (2S,3R)-3-Hydroxybutane-1,2,3-tricarboxylate <=> Succinate. (2S,3R)-3-Hydroxybutane-1,2,3-tricarboxylate <=> Pyruvate + Succinate (R00409, EC 4.1.3.30). Catalysed by methylisocitrate lyase: BSL82_15390.
* Propanoyl-CoA <=> Propionyladenylate. Propionyladenylate + CoA <=> AMP + Propanoyl-CoA (R00926, EC 6.2.1.1). Catalysed by acetyl-CoA synthetase: BSL82_17430, BSL82_04595, BSL82_10715, BSL82_03245.
* Propionyladenylate <=> Propanoate. ATP + Propanoate <=> Diphosphate + Propionyladenylate (R01354, EC 6.2.1.1). Catalysed by acetyl-CoA synthetase: BSL82_17430, BSL82_04595, BSL82_10715, BSL82_03245.
* Thiamin diphosphate + 2-Oxobutanoate => 2-(alpha-Hydroxypropyl)thiamine diphosphate. 2-Oxobutanoate + Thiamin diphosphate <=> 2-(alpha-Hydroxypropyl)thiamine diphosphate + CO2 (R10996, EC 1.2.4.4). Catalysed by 2-oxoisovalerate dehydrogenase E1 component subunit alpha: BSL82_05300, BSL82_11190; 2-oxoisovalerate dehydrogenase E1 component subunit beta: BSL82_05295, BSL82_11185.
* 2-(alpha-Hydroxypropyl)thiamine diphosphate + Enzyme N6-(lipoyl)lysine <=> Enzyme N6-(S-propyldihydrolipoyl)lysine + Thiamin diphosphate (R10997, EC 1.2.4.4). Catalysed by 2-oxoisovalerate dehydrogenase E1 component subunit alpha: BSL82_05300, BSL82_11190; 2-oxoisovalerate dehydrogenase E1 component subunit beta: BSL82_05295, BSL82_11185.
* Enzyme N6-(S-propyldihydrolipoyl)lysine => Enzyme N6-(dihydrolipoyl)lysine + Propanoyl-CoA. Propanoyl-CoA + Enzyme N6-(dihydrolipoyl)lysine <=> CoA + Enzyme N6-(S-propyldihydrolipoyl)lysine (R10998, EC 2.3.1.168). Catalysed by 2-oxoisovalerate dehydrogenase E2 component (dihydrolipoyl transacylase): BSL82_05290, BSL82_11180.
* Enzyme N6-(dihydrolipoyl)lysine => Enzyme N6-(lipoyl)lysine. Enzyme N6-(dihydrolipoyl)lysine + NAD+ <=> Enzyme N6-(lipoyl)lysine + NADH + H+ (R07618, EC 1.8.1.4). Catalysed by dihydrolipoyl dehydrogenase: BSL82_06240.
* Acetyl-CoA => Malonyl-CoA. ATP + Acetyl-CoA + HCO3- <=> ADP + Orthophosphate + Malonyl-CoA (R00742, EC 6.4.1.2). Catalysed by acetyl-CoA carboxylase, biotin carboxylase subunit: BSL82_16410; acetyl-CoA carboxylase carboxyl transferase subunit alpha: BSL82_09790; acetyl-CoA carboxylase carboxyl transferase subunit beta: BSL82_17250; acetyl-CoA carboxylase biotin carboxyl carrier protein: BSL82_16415.
* (S)-Methylmalonate semialdehyde => Propanoyl-CoA. (S)-Methylmalonate semialdehyde + CoA + NAD+ <=> Propanoyl-CoA + CO2 + NADH + H+ (R00935, EC 1.2.1.27). Catalysed by malonate-semialdehyde dehydrogenase (acetylating) / methylmalonate-semialdehyde dehydrogenase: BSL82_10620, BSL82_10755.
